Pathway: Butanoate metabolism - Deferribacter desulfuricans
KEGG pathway ddf00650
Organism: Deferribacter desulfuricans (Prokaryotes > Bacteria > Deferribacterota > Deferribacter)
Genes are placed on KEGG's reference pathway by orthology. The organism may not use every step.
Class: Metabolism > Carbohydrate metabolism

Reactions
* Acetyl-CoA <=> Acetoacetyl-CoA. 2 Acetyl-CoA <=> CoA + Acetoacetyl-CoA (R00238, EC 2.3.1.9). Catalysed by acetyl-CoA C-acetyltransferase: DEFDS_1929, DEFDS_1837.
* Acetoacetate <=> Acetoacetyl-CoA. Succinyl-CoA + Acetoacetate <=> Succinate + Acetoacetyl-CoA (R00410, EC 2.8.3.5). Catalysed by 3-oxoacid CoA-transferase: DEFDS_1919.
* Succinate <=> Fumarate. Quinone + Succinate <=> Hydroquinone + Fumarate (R02164, EC 1.3.5.1). Catalysed by succinate dehydrogenase flavoprotein subunit: sdhA (DEFDS_0686); succinate dehydrogenase iron-sulfur subunit: sdhB (DEFDS_0685); succinate dehydrogenase cytochrome b subunit: sdhC (DEFDS_0688); succinate dehydrogenase membrane anchor subunit: sdhD (DEFDS_0687).
* Pyruvate => (S)-2-Acetolactate. (S)-2-Acetolactate + CO2 <=> 2 Pyruvate (R00226, EC 2.2.1.6). Catalysed by acetolactate synthase I/II/III large subunit: ilvI (DEFDS_1667); acetolactate synthase I/III small subunit: ilvH (DEFDS_1666).
* Pyruvate => Acetyl-CoA. 2 Reduced ferredoxin + Acetyl-CoA + CO2 + 2 H+ <=> 2 Oxidized ferredoxin + Pyruvate + CoA (R01196, EC 1.2.7.1, 1.2.7.11). Catalysed by 2-oxoglutarate/2-oxoacid ferredoxin oxidoreductase subunit alpha: DEFDS_0634, DEFDS_0923, DEFDS_0805; 2-oxoglutarate/2-oxoacid ferredoxin oxidoreductase subunit beta: DEFDS_0635, DEFDS_0924, DEFDS_0804; pyruvate-ferredoxin/flavodoxin oxidoreductase: DEFDS_0568.
* Butanoyl-CoA <=> Butanoylphosphate. Butanoyl-CoA + Orthophosphate <=> CoA + Butanoylphosphate (R01174, EC 2.3.1.19). Catalysed by phosphate butyryltransferase: DEFDS_1240.
* Butanoyl-CoA => Crotonoyl-CoA. Butanoyl-CoA + FAD <=> FADH2 + Crotonoyl-CoA (R01175, EC 1.3.8.1). Catalysed by butyryl-CoA dehydrogenase: DEFDS_1834.
* Butanoic acid <=> Butanoylphosphate. ATP + Butanoic acid <=> ADP + Butanoylphosphate (R01688, EC 2.7.2.7). Catalysed by butyrate kinase: DEFDS_1241.
* Crotonoyl-CoA <=> (S)-3-Hydroxybutanoyl-CoA. (S)-3-Hydroxybutanoyl-CoA <=> Crotonoyl-CoA + H2O (R03026, EC 4.2.1.150). Catalysed by short-chain-enoyl-CoA hydratase: DEFDS_1835, DEFDS_2076.
* (S)-3-Hydroxybutanoyl-CoA <=> Acetoacetyl-CoA. (S)-3-Hydroxybutanoyl-CoA + NAD+ <=> Acetoacetyl-CoA + NADH + H+ (R01975, EC 1.1.1.35). Catalysed by 3-hydroxyacyl-CoA dehydrogenase: DEFDS_1467.
* (S)-3-Hydroxybutanoyl-CoA <=> Acetoacetyl-CoA. (S)-3-Hydroxybutanoyl-CoA + NADP+ <=> Acetoacetyl-CoA + NADPH + H+ (R01976, EC 1.1.1.157). Catalysed by 3-hydroxybutyryl-CoA dehydrogenase: DEFDS_1836.
